Organism: Mus musculus (translated from human by orthology)
Evidence: text mining, prediction, high-throughput screens or automatic expansion of pathway diagrams; not curated as such by hand

Text-mined or predicted regulation:
1. Tp53 (Cellular tumor antigen p53) activates (majority of sources) or inhibits [this gene product] [ExTRI, GEREDB, PAZAR, DoRothEA confidence D; PMID 12857899, 15501971, 9839551]
2. Nkx2-1 (Homeobox protein Nkx-2.1) induces transcription of [this gene product] [GEREDB; PMID 10401666, 9653173]
3. Pax8 (Paired box protein Pax-8) induces transcription of [this gene product] [GEREDB; PMID 10401666, 9653173]
4. Stat1 induces transcription of [this gene product] [ARACNe-GTEx, GEREDB, PAZAR, DoRothEA confidence D; PMID 19439556, 9396771]
5. Jun (Transcription factor Jun) induces transcription of [this gene product] [GEREDB; PMID 8344255]
6. Nfkb1 (Nuclear factor NF-kappa-B p105 subunit) represses transcription of [this gene product] [ENCODE-proximal, GEREDB; PMID 1565643]
7. Nr4a3 (Nuclear receptor subfamily 4 group A member 3) induces transcription of [this gene product] [ExTRI; PMID 11137212]
8. Rel induces transcription of [this gene product] [GEREDB; PMID 7983736]
9. Rfx5 (DNA-binding protein Rfx5) induces transcription of [this gene product] [ENCODE-proximal, ExTRI; PMID 14678199]
10. Zfx (Zinc finger X-chromosomal protein) induces transcription of [this gene product] [ExTRI; PMID 8657576]
11. Transcription factors without a cited paper, each regulates transcription of [this gene product]: Atf1, Atf2, Creb1 [RegNetwork, TRED, DoRothEA confidence D]; Ctcf, E2f1, Fos, Hnf4a, Mitf, Tal1 [PAZAR, DoRothEA confidence D]; Spi1 [ENCODE-proximal]

Target: H2-T5
Identifier: A7VMS6